MapMan bin: Cell cycle organisation > germline development > male germ cell division > regulatory factor (DAZ)
Species: Trochodendron aralioides
Database: MapMan bin assignment (PLAZA 5.0)
Identifier: 13.7.1.2
Parent bin: Cell cycle organisation > germline development > male germ cell division

Genes assigned to this bin (4):
TAR381G0686, TAR625G1147, TAR628G0768, TAR636G0894
